Pathway: Polyketide sugar unit biosynthesis - Sediminicoccus rosea
KEGG pathway srf00523
Organism: Sediminicoccus rosea (Prokaryotes > Bacteria > Alphaproteobacteria > Sediminicoccus)
The steps and any description are KEGG's general ones. This genome's genes are matched to them by orthology.
Class: Metabolism > Metabolism of terpenoids and polyketides

dTDP-L-Rha biosynthesis, Glc-1P => dTDP-L-Rha (module M00793, complete in this genome):
1) D-Glucose 1-phosphate => dTDP-glucose. dTTP + D-Glucose 1-phosphate <=> Diphosphate + dTDP-glucose (R02328, EC 2.7.7.24). Catalysed by glucose-1-phosphate thymidylyltransferase: rfbA (LHU95_06195).
2) dTDP-glucose => dTDP-4-oxo-6-deoxy-D-glucose. dTDP-glucose <=> dTDP-4-oxo-6-deoxy-D-glucose + H2O (R06513, EC 4.2.1.46). Catalysed by dTDP-glucose 4,6-dehydratase: rfbB (LHU95_06200), LHU95_21840.
3) dTDP-4-oxo-6-deoxy-D-glucose <=> dTDP-4-dehydro-beta-L-rhamnose (R06514, EC 5.1.3.13). Catalysed by dTDP-4-dehydrorhamnose 3,5-epimerase: rfbC (LHU95_01735), rfbC (LHU95_05600), rfbC (LHU95_06190).
4) dTDP-4-dehydro-beta-L-rhamnose => dTDP-L-rhamnose. dTDP-L-rhamnose + NADP+ <=> dTDP-4-dehydro-beta-L-rhamnose + NADPH + H+ (R02777, EC 1.1.1.133). Catalysed by dTDP-4-dehydrorhamnose reductase: LHU95_05645, rfbD (LHU95_06185).

Compounds on the reference map, across all species:
D-Glucose 1-phosphate; dTDP-4-dehydro-beta-L-rhamnose; dTDP-glucose; dTDP-6-deoxy-beta-L-talose; dTDP-L-rhamnose; dTDP-4-amino-4,6-dideoxy-D-glucose; dTDP-D-glucuronate; dTDP-3,4-dioxo-2,6-dideoxy-D-glucose; dTDP-D-fucose; dTDP-4-dimethylamino-4,6-dideoxy-5-C-methyl-D-allose; dTDP-4-oxo-5-C-methyl-L-rhamnose; dTDP-4-amino-4,6-dideoxy-5-C-methyl-D-allose; dTDP-4-oxo-6-deoxy-D-glucose; dTDP-3-oxo-6-deoxy-D-glucose; dTDP-3-oxo-4,6-dideoxy-D-glucose; dTDP-3-amino-3,4,6-trideoxy-D-glucose; dTDP-D-desosamine; dTDP-6-deoxy-D-allose; dTDP-3-methyl-4-oxo-2,6-dideoxy-L-allose; dTDP-L-mycarose; Maltol; dTDP-L-megosamine; dTDP-L-olivose; dTDP-L-oleandrose; dTDP-4-oxo-2,6-dideoxy-D-glucose; dTDP-3-amino-3,6-dideoxy-D-glucose; dTDP-4-oxo-6-deoxy-D-allose; dTDP-4-oxo-2,6-dideoxy-L-mannose; dTDP-4-oxo-2,6-dideoxy-D-allose; dTDP-D-mycaminose; dTDP-3-amino-2,3,6-trideoxy-4-keto-D-glucose; dTDP-5-dimethyl-L-lyxose; dTDP-3-oxo-2,6-dideoxy-D-glucose; dTDP-2,6-dideoxy-D-kanosamine; dTDP-D-angolosamine; dTDP-4-oxo-2,3,6-trideoxy-D-glucose; dTDP-4-amino-2,3,4,6-tetradeoxy-D-glucose; dTDP-D-forosamine; dTDP-3-methyl-4-oxo-2,6-dideoxy-D-glucose; dTDP-3-amino-3,6-dideoxy-alpha-D-galactopyranose; dTDP-3-dimethylamino-3,6-dideoxy-alpha-D-galactopyranose; dTDP-3-dehydro-6-deoxy-alpha-D-galactopyranose; dTDP-3-acetamido-3,6-dideoxy-alpha-D-galactopyranose; dTDP-alpha-D-fucofuranose; dTDP-3-O-methyl-4-oxo-2,6-dideoxy-L-mannose; dTDP-3-N,N-dimethylamino-2,3,6-trideoxy-4-keto-D-glucose; dTDP-3-N,N-dimethylamino-4-oxo-2,3,6-trideoxy-L-allose; dTDP-4-hydroxyamino-4,6-dideoxy-alpha-D-glucose; dTDP-4-deoxy-4-thio-alpha-D-digitoxose; dTDP-3-O-methyl-beta-L-rhamnose; dTDP-4-oxo-alpha-D-xylose; dTDP-4-oxo-2-deoxy-alpha-D-pentos-2-ene; dTDP-4-oxo-2-deoxy-beta-L-xylose; dTDP-4-amino-2,4-dideoxy-beta-L-xylose; dTDP-4-methylamino-2,4-dideoxy-beta-L-xylose; dTDP-4-ethylamino-3-O-methyl-2,4-dideoxy-L-threo-pentopyranose; dTDP-3-methyl-4-oxo-alpha-D-ribopyranose; dTDP-madurosamine

Modules complete in this genome:
dTDP-L-Rha biosynthesis, Glc-1P => dTDP-L-Rha (M00793)

Related pathways:
Novobiocin biosynthesis; Amino sugar and nucleotide sugar metabolism; Streptomycin biosynthesis
